Oxidative phosphorylation in Ferrimonas lipolytica

Class: Energy metabolism. Proteins placed by automatic annotation (unreviewed entries).

Member: cytochrome-c oxidase (EC 7.1.1.9). Genes: ccoN (HER31_06705, A0A6H1UE17), ctaD (HER31_16655, A0A6H1UH06)
  4 Fe(II)-[cytochrome c] + O2 + 8 H(+)(in) = 4 Fe(III)-[cytochrome c] + 2 H2O + 4 H(+)(out) [RHEA:11436]
